Photosystem I in Streptacidiphilus P02-A3a

Genome GCF_014084105.1 (Actinomycetota); 1 of 17 orthologous groups present.

- Ycf3, Photosystem I assembly protein Ycf3, contains TPR repeats (COG5713): GXP74_RS17715 (WP_182452437.1, 915 aa)
Not found in this genome: PsaA (COG5701), PsaB (COG5702), PsaC (COG5703), PsaD (COG5704), PsaE (COG5705), PsaF (COG5706), PsaI (COG5707), PsaJ (COG5708), PsaK (COG5709), PsaL (COG5710), PsaM (COG5711), Ycf4 (COG5712), Ycf37 (COG5714), Ycf33 (COG5715), LHCA5 (COG5743), PsaX (COG5745)
